# Cationic antimicrobial peptide (CAMP) resistance - Ensifer canadensis
KEGG pathway ecaa01503
Organism: Ensifer canadensis (Prokaryotes > Bacteria > Alphaproteobacteria > Ensifer)
The steps and any description are KEGG's general ones. This genome's genes are matched to them by orthology.
Class: Human Diseases > Drug resistance: antimicrobial

[Interactions and regulation (reference wiring, genes placed by orthology)]
nolF group (nolF, J3R84_10890 [acrA], J3R84_13465 [acrA], J3R84_15945 [acrA], J3R84_18445 [acrA], J3R84_21415 [acrA], J3R84_36565 [acrA]) binds nolG group (nolG, J3R84_10885 [acrB], J3R84_13470 [acrB], J3R84_15940 [acrB], J3R84_18440 [acrB], J3R84_21410 [acrB], J3R84_36560 [acrB]).
The complex of nolF group + nolG group binds tolC.
lpxA activates KDO2-lipid A.

[Genes]
J3R84_25180: phosphoethanolamine transferase [K03760; EC 2.7.8.43]
J3R84_05300: N-acetylmuramoyl-L-alanine amidase [K01448; EC 3.5.1.28]
J3R84_03700: Do family serine endopeptidase [K04771; EC 3.4.21.107]
J3R84_10355: DegQ family serine endoprotease [K04771; EC 3.4.21.107]
J3R84_10890: efflux RND transporter periplasmic adaptor subunit [K03585]
J3R84_13465: efflux RND transporter periplasmic adaptor subunit [K03585]
J3R84_15945: efflux RND transporter periplasmic adaptor subunit [K03585]
J3R84_18445: efflux RND transporter periplasmic adaptor subunit [K03585]
J3R84_21415: efflux RND transporter periplasmic adaptor subunit [K03585]
nolF (J3R84_29225): nodulation protein NolF [K03585]
J3R84_36565: efflux RND transporter periplasmic adaptor subunit [K03585]
J3R84_10885: efflux RND transporter permease subunit [K18138]
J3R84_13470: efflux RND transporter permease subunit [K18138]
J3R84_15940: efflux RND transporter permease subunit [K18138]
J3R84_18440: multidrug efflux RND transporter permease subunit [K18138]
J3R84_21410: multidrug efflux RND transporter permease subunit [K18138]
nolG (J3R84_29230): nodulation protein NolG [K18138]
J3R84_36560: efflux RND transporter permease subunit [K18138]
tolC (J3R84_06340): outer membrane channel protein TolC [K12340]
lpxA (J3R84_06300): acyl-ACP--UDP-N-acetylglucosamine O-acyltransferase [K00677; EC 2.3.1.129]
mprF (J3R84_04485): bifunctional lysylphosphatidylglycerol flippase/synthetase MprF [K14205; EC 2.3.2.3]
